MapMan bin: Amino acid metabolism > biosynthesis > aspartate family > aspartate-derived amino acids > isoleucine > threonine reactive imine intermediate deaminase (RidA)
Species: Anthoceros agrestis
Database: MapMan bin assignment (PLAZA 5.0)
Identifier: 4.1.2.2.8.1
Parent bin: Amino acid metabolism > biosynthesis > aspartate family > aspartate-derived amino acids > isoleucine

Genes assigned to this bin (1):
- AagrBONN_evm.TU.Sc2ySwM_117.1972
